A KEGG organism pathway
Organism: Gracilibacillus salitolerans (Prokaryotes > Bacteria > Bacilli > Gracilibacillus)
Derived from the reference map by orthology, which does not show that the pathway is active here.

[Genes]
GI584_19970: N-acetylmuramoyl-L-alanine amidase [K01448; EC 3.5.1.28]
cwlD (GI584_01145): N-acetylmuramoyl-L-alanine amidase CwlD [K01448; EC 3.5.1.28]
GI584_01720: SH3 domain-containing protein [K01448; EC 3.5.1.28]
GI584_08800: N-acetylmuramoyl-L-alanine amidase [K01448; EC 3.5.1.28]
GI584_13920: SH3 domain-containing protein [K01448; EC 3.5.1.28]
GI584_10115: trypsin-like serine protease [K04771; EC 3.4.21.107]
GI584_17745: serine protease [K04771; EC 3.4.21.107]
GI584_20730: efflux RND transporter periplasmic adaptor subunit [K03585]

The pathway described above: Cationic antimicrobial peptide (CAMP) resistance - Gracilibacillus salitolerans
KEGG pathway grc01503
Class: Human Diseases > Drug resistance: antimicrobial
